Cell cycle organisation > cell cycle control > cyclin-dependent regulation > cyclin activities > cyclin (SDS)
Eucalyptus grandis, MapMan bin assignment (PLAZA 5.0)

Identifier: 13.1.1.1.11
Parent bin: Cell cycle organisation > cell cycle control > cyclin-dependent regulation > cyclin activities

Genes assigned to this bin (1):
- LOC104435434 (cyclin-SDS-like)
